One subsystem of EMBL GEMs Amantichitinum ursilacus IGB 41, a genome-scale metabolic model of Amantichitinum ursilacus IGB 41: 4 reactions and 4 genes.
The model file names no subsystems; reactions are grouped by the subsystem or pathway that their identifiers have in BiGG, VMH, KEGG or MetaCyc, so a group may be only a fragment of its pathway.

reaction | equation | compartment | EC | gene rule | PMID
Nicotinate-mononucleotide adenylyltransferase | ATP + Deamino-NAD+ + L-Glutamine + H2O → AMP + L-Glutamate + H+ + Nicotinamide adenine dinucleotide + Diphosphate | cytosol | 6.3.5.1 | WP_053936261.1 or WP_053939847.1 | -
Nicotinamide ribonucleotide phosphohydrolase | H2O + NMN → Phosphate + N Ribosylnicotinamide C11H15N2O5 | cytosol | 3.1.3.5 | WP_053937749.1 or WP_053939220.1 | -
Nicotinate D-ribonucleotide synthase (ATP) | ATP + Nicotinate D-ribonucleoside → ADP + H+ + Nicotinate D-ribonucleotide | cytosol | 2.7.1.173 | WP_053937749.1 or WP_053939220.1 | -
5'-nucleotidase | H2O + Nicotinate D-ribonucleotide → Phosphate + Nicotinate D-ribonucleoside | cytosol | 3.1.3.5 | - | -

Subsystem: NAD Metabolism